A KEGG organism pathway
Organism: Legionella sainthelensi (Prokaryotes > Bacteria > other Gammaproteobacteria > Legionella)
The steps and any description are KEGG's general ones. This genome's genes are matched to them by orthology.

## Reaction sequence 1
(1) Phosphoenolpyruvate + D-Erythrose 4-phosphate => 2-Dehydro-3-deoxy-D-arabino-heptonate 7-phosphate. Phosphoenolpyruvate + D-Erythrose 4-phosphate + H2O <=> 2-Dehydro-3-deoxy-D-arabino-heptonate 7-phosphate + Orthophosphate (R01826, EC 2.5.1.54). Catalysed by 3-deoxy-7-phosphoheptulonate synthase: CAB17_10930, CAB17_17840.
(2) 2-Dehydro-3-deoxy-D-arabino-heptonate 7-phosphate => 3-Dehydroquinate. 2-Dehydro-3-deoxy-D-arabino-heptonate 7-phosphate <=> 3-Dehydroquinate + Orthophosphate (R03083, EC 4.2.3.4). Catalysed by 3-dehydroquinate synthase: CAB17_08735.
(3) 3-Dehydroquinate <=> 3-Dehydroshikimate. 3-Dehydroquinate <=> 3-Dehydroshikimate + H2O (R03084, EC 4.2.1.10). Catalysed by 3-dehydroquinate dehydratase II: aroQ (CAB17_00415).
(4) 3-Dehydroshikimate <=> Shikimate. Shikimate + NADP+ <=> 3-Dehydroshikimate + NADPH + H+ (R02413, EC 1.1.1.25). Catalysed by shikimate dehydrogenase: CAB17_05375.
(5) Shikimate => Shikimate 3-phosphate. ATP + Shikimate <=> ADP + Shikimate 3-phosphate (R02412, EC 2.7.1.71). Catalysed by shikimate kinase: CAB17_08730, CAB17_19030.
(6) Shikimate 3-phosphate <=> 5-O-(1-Carboxyvinyl)-3-phosphoshikimate. Phosphoenolpyruvate + Shikimate 3-phosphate <=> Orthophosphate + 5-O-(1-Carboxyvinyl)-3-phosphoshikimate (R03460, EC 2.5.1.19). Catalysed by 3-phosphoshikimate 1-carboxyvinyltransferase: aroA (CAB17_13135).
(7) 5-O-(1-Carboxyvinyl)-3-phosphoshikimate => Chorismate. 5-O-(1-Carboxyvinyl)-3-phosphoshikimate <=> Chorismate + Orthophosphate (R01714, EC 4.2.3.5). Catalysed by chorismate synthase: CAB17_07120.

## Reaction sequence 2
(1) Chorismate => Anthranilate. Chorismate + Ammonia <=> Anthranilate + Pyruvate + H2O (R00985, EC 4.1.3.27). Catalysed by anthranilate synthase component II: CAB17_15525; anthranilate synthase: CAB17_16670. Alternatively: Chorismate + L-Glutamine <=> Anthranilate + Pyruvate + L-Glutamate (R00986, EC 4.1.3.27). Catalysed by anthranilate synthase component II: CAB17_15525; anthranilate synthase: CAB17_16670.
(2) Anthranilate <=> N-(5-Phospho-D-ribosyl)anthranilate. N-(5-Phospho-D-ribosyl)anthranilate + Diphosphate <=> Anthranilate + 5-Phospho-alpha-D-ribose 1-diphosphate (R01073, EC 2.4.2.18). Catalysed by anthranilate phosphoribosyltransferase: trpD (CAB17_15530).
(3) N-(5-Phospho-D-ribosyl)anthranilate <=> 1-(2-Carboxyphenylamino)-1-deoxy-D-ribulose 5-phosphate (R03509, EC 5.3.1.24). Catalysed by phosphoribosylanthranilate isomerase: CAB17_10015.
(4) 1-(2-Carboxyphenylamino)-1-deoxy-D-ribulose 5-phosphate <=> Indoleglycerol phosphate. 1-(2-Carboxyphenylamino)-1-deoxy-D-ribulose 5-phosphate <=> Indoleglycerol phosphate + CO2 + H2O (R03508, EC 4.1.1.48). Catalysed by indole-3-glycerol phosphate synthase: CAB17_01875, trpC (CAB17_15535).
(5) Indoleglycerol phosphate <=> L-Tryptophan. L-Serine + Indoleglycerol phosphate <=> L-Tryptophan + D-Glyceraldehyde 3-phosphate + H2O (R02722, EC 4.2.1.20). Catalysed by tryptophan synthase alpha chain: CAB17_10025; tryptophan synthase beta chain: trpB (CAB17_10020).

## Reaction sequence 3
(1) Chorismate <=> Prephenate (R01715, EC 5.4.99.5). Catalysed by chorismate mutase: CAB17_10920.
(2) Prephenate => Phenylpyruvate. Prephenate <=> Phenylpyruvate + H2O + CO2 (R01373, EC 4.2.1.51). Catalysed by prephenate dehydratase: CAB17_10925.
(3) Phenylpyruvate <=> L-Phenylalanine. L-Phenylalanine + 2-Oxoglutarate <=> Phenylpyruvate + L-Glutamate (R00694, EC 2.6.1.1, 2.6.1.9). Catalysed by aspartate aminotransferase: CAB17_03560, CAB17_10915; histidinol-phosphate aminotransferase: hisC (CAB17_10800), CAB17_11000.

## Further reactions
- 3-(4-Hydroxyphenyl)pyruvate <=> L-Tyrosine. L-Tyrosine + 2-Oxoglutarate <=> 3-(4-Hydroxyphenyl)pyruvate + L-Glutamate (R00734, EC 2.6.1.1, 2.6.1.9). Catalysed by aspartate aminotransferase: CAB17_03560, CAB17_10915; histidinol-phosphate aminotransferase: hisC, CAB17_11000.
- L-Arogenate => L-Phenylalanine. L-Arogenate <=> L-Phenylalanine + H2O + CO2 (R00691, EC 4.2.1.51). Catalysed by prephenate dehydratase: CAB17_10925.
- Indoleglycerol phosphate <=> Indole. Indoleglycerol phosphate <=> Indole + D-Glyceraldehyde 3-phosphate (R02340, EC 4.2.1.20). Catalysed by tryptophan synthase alpha chain: CAB17_10025; tryptophan synthase beta chain: trpB.
- Indole => L-Tryptophan. L-Serine + Indole <=> L-Tryptophan + H2O (R00674, EC 4.2.1.20). Catalysed by tryptophan synthase alpha chain: CAB17_10025; tryptophan synthase beta chain: trpB.
- L-Phenylalanine => L-Tyrosine. Tetrahydrobiopterin + L-Phenylalanine + Oxygen <=> Dihydrobiopterin + L-Tyrosine + H2O (R01795, EC 1.14.16.1). Catalysed by phenylalanine-4-hydroxylase: CAB17_18830.

## Compounds on the reference map, across all species
Phosphoenolpyruvate; L-Tryptophan; L-Phenylalanine; L-Tyrosine; Anthranilate; 5-Phospho-alpha-D-ribose 1-diphosphate; Phenylpyruvate; 3,4-Dihydroxybenzoate; Chorismate; Prephenate; D-Erythrose 4-phosphate; Quinate; D-Fructose 1,6-bisphosphate; L-Aspartate 4-semialdehyde; Indole; Shikimate; 3-Hydroxybenzoate; L-Arogenate; 3-Dehydroquinate; D-Fructose 1-phosphate; 3-(4-Hydroxyphenyl)pyruvate; 5-O-(1-Carboxyvinyl)-3-phosphoshikimate; 1-(2-Carboxyphenylamino)-1-deoxy-D-ribulose 5-phosphate; 3-Dehydroshikimate; Shikimate 3-phosphate; Indoleglycerol phosphate; N-(5-Phospho-D-ribosyl)anthranilate; 2-Dehydro-3-deoxy-D-arabino-heptonate 7-phosphate; 6-Deoxy-5-ketofructose 1-phosphate; 2-Amino-3,7-dideoxy-D-threo-hept-6-ulosonic acid; L-Homophenylalanine; 2-Oxo-4-phenylbutyric acid; 2-Benzylmalic acid; 3-Benzylmalic acid; (4R,5R)-4,5-Dihydroxycyclohexa-1(6),2-diene-1-carboxylate

This pathway is Phenylalanine, tyrosine and tryptophan biosynthesis - Legionella sainthelensi.
KEGG pathway lsh00400
Class: Metabolism > Amino acid metabolism

## Modules complete in this genome
- Shikimate pathway, phosphoenolpyruvate + erythrose-4P => chorismate (M00022)
- Tryptophan biosynthesis, chorismate => tryptophan (M00023)

## Related pathways
- Glycolysis / Gluconeogenesis; Pentose phosphate pathway; Ubiquinone and other terpenoid-quinone biosynthesis; Tyrosine metabolism; Phenylalanine metabolism; Benzoate degradation; Tryptophan metabolism; Carbon fixation by Calvin cycle; Folate biosynthesis
